UDP-N-acetyl-alpha-D-glucosamine biosynthesis in Thermococcus aciditolerans

Class: Nucleotide-sugar biosynthesis. Proteins placed by automatic annotation (unreviewed entries).

Sub-pathway: UDP-N-acetyl-alpha-D-glucosamine from N-acetyl-alpha-D-glucosamine 1-phosphate
Step 1 of 1: UDP-N-acetylglucosamine diphosphorylase (EC 2.7.7.23); glucosamine-1-phosphate N-acetyltransferase (EC 2.3.1.157). Genes: FPV09_04390 (A0A5C0SNL7)
  N-acetyl-alpha-D-glucosamine 1-phosphate + UTP + H(+) = UDP-N-acetyl-alpha-D-glucosamine + diphosphate [RHEA:13509]
  alpha-D-glucosamine 1-phosphate + acetyl-CoA = N-acetyl-alpha-D-glucosamine 1-phosphate + CoA + H(+) [RHEA:13725]
